Organism: Galdieria sulphuraria
Source: MapMan bin assignment (Mercator4 X4, Ensembl Plants 39)

Genes assigned to this bin (1):
- Gasu_27020 (photosystem II PsbU protein)

MapMan bin: Photosynthesis > photophosphorylation > photosystem II > PS-II complex > oxygen-evolving center (OEC) extrinsic proteins > Rhodophyta-specific components > component PsbU
Identifier: 1.1.1.2.2.3.1
Parent bin: Photosynthesis > photophosphorylation > photosystem II > PS-II complex > oxygen-evolving center (OEC) extrinsic proteins > Rhodophyta-specific components
